Gut microbiome atlas model msp_0743: Nitrotoluene degradation
Organism: unclassified Bacteroidales (metagenomic species pangenome msp_0743)
3 reactions.
The model file names no subsystems; reactions are grouped by the subsystem or pathway that their identifiers have in BiGG, VMH, KEGG or MetaCyc, so a group may be only a fragment of its pathway.

1. rxn07804, EC 1.-.-.-
   2 NADPH + 2 H+ + Trinitrotoluene -> H2O + 2 NADP + 4-Hydroxylamino-2,6-dinitrotoluene  (cytosol)

2. rxn07807, EC 1.-.-.-
   2 NADH + 2 H+ + Trinitrotoluene -> H2O + 2 NAD + 4-Hydroxylamino-2,6-dinitrotoluene  (cytosol)

3. rxn07832, EC 1.-.-.-
   2 NADH + 2 H+ + Trinitrotoluene <-> H2O + 2 NAD + 2-Hydroxylamino-4,6-dinitrotoluene  (cytosol)